Vitamin E biosynthesis

Organism: Solanum tuberosum
Source: Plant Reactome R-STU-1119287; GO: vitamin E biosynthetic process (GO:0010189)

Inferred computationally, by protein orthology, from the curated rice pathway; names of forms and residue numbers follow that pathway's proteins.

Part of: Cofactor biosyntheses

Steps, following the curated links (steps without a link are placed after those that make their inputs):

Reaction 1: Conversion of HPP to HGTA
Inputs: HPP + O2
Outputs: CO2 + HGTA
Takes place in: cytosol
Catalyst: Homologues of 4-hydroxylphenyl pyruvate dehydrogenase/glyoxalase family protein, 4-hydroxyphenylpyruvate dioxygenase activity (EC 1.13.11.27)
Where:
  HPP = 3-(4-hydroxyphenyl)pyruvate
  HGTA = homogentisate
  Homologues of 4-hydroxylphenyl pyruvate dehydrogenase/glyoxalase family protein = any of LOC102584109, LOC102595018
Follows, from another pathway: Tyrosine aminotransferase (in tyrosine degradation I)
Leads to: step 2
Leads on, in another pathway, to: Homogentisate 1,2-dioxygenase (in tyrosine degradation I)

Reaction 2: Conversion of HGTA to MPBQ
Inputs: HGTA [chloroplast stroma] + phytyl-PP [chloroplast stroma]
Outputs: 2-methyl-6-phytyl-1,4-benzoquinone [chloroplast stroma] + CO2 [chloroplast] + PPi [chloroplast]
Catalyst: LOC102594989 [chloroplast inner membrane], homogentisate phytyltransferase activity (EC 2.5.1.115)
Where:
  phytyl-PP = (E)-3,7,11,15-tetramethylhexadec-2-en-1-yl diphosphate
  2-methyl-6-phytyl-1,4-benzoquinone = (R,R)-2-methyl-6-phytylhydroquinone
Leads to: step 3

Reaction 3: Conversion of MPBQ to DMPBQ
Inputs: 2-methyl-6-phytyl-1,4-benzoquinone + AdoMet
Outputs: 2,3-dimethyl-6-phytyl-1,4-benzoquinone + AdoHcy
Takes place in: chloroplast stroma
Catalyst: Homologues of MPBQ methyltransferase [chloroplast inner membrane], methyltransferase activity (EC 2.1.1)
Where:
  AdoMet = S-adenosyl-L-methionine zwitterion
  2,3-dimethyl-6-phytyl-1,4-benzoquinone = (R,R)-2,3-dimethyl-6-phytylhydroquinone
  AdoHcy = S-adenosyl-L-homocysteine zwitterion
  Homologues of MPBQ methyltransferase = any of LOC102592709, LOC102604412

Reaction 4: Conversion of gamma-tocopherol to alpha-tocopherol
Inputs: AdoMet + gamma-tocopherol
Outputs: AdoHcy + alpha-tocopherol
Takes place in: chloroplast stroma
Where:
  alpha-tocopherol = (R,R,R)-alpha-tocopherol

Reaction 5: Conversion of delta-tocopherol to beta-tocopherol
Inputs: delta-tocopherol + AdoMet
Outputs: beta-tocopherol + AdoHcy
Takes place in: chloroplast stroma
Catalyst: GAMMA-TMT, tocopherol C-methyltransferase activity (EC 2.1.1.95)

Participating genes (6): GAMMA-TMT, LOC102584109, LOC102592709, LOC102594989, LOC102595018, LOC102604412